Gut microbiome atlas model msp_0508: Pantothenate and CoA biosynthesis
Organism: unclassified Bacteroidales (metagenomic species pangenome msp_0508)
7 reactions.
The model file names no subsystems; reactions are grouped by the subsystem or pathway that their identifiers have in BiGG, VMH, KEGG or MetaCyc, so a group may be only a fragment of its pathway.

- NADPH + H+ + 2-Dehydropantoate => NADP + Pantoate in the cytosol. (R)-Pantoate:NADP+ 2-oxidoreductase (EC 1.1.1.169), no gene assigned.
- ATP + Pantetheine => ADP + Phosphopantetheine in the cytosol. ATP:pantothenate 4'-phosphotransferase (EC 2.7.1.33, 2.7.1.34), no gene assigned.
- ATP + Phosphopantetheine <=> PPi + Dephospho-CoA in the cytosol. ATP:pantetheine-4'-phosphate adenylyltransferase (EC 2.7.7.3), no gene assigned.
- ATP + Dephospho-CoA => ADP + CoA in the cytosol. ATP:dephospho-CoA 3'-phosphotransferase (EC 2.7.1.24), no gene assigned.
- ATP + N-Pantothenoylcysteine <=> ADP + (R)-4'-Phosphopantothenoyl-L-cysteine in the cytosol. ATP:pantothenate 4'-phosphotransferase (EC 2.7.1.33), no gene assigned.
- H+ + (R)-4'-Phosphopantothenoyl-L-cysteine => CO2 + Phosphopantetheine in the cytosol. N-[(R)-4'-Phosphopantothenoyl]-L-cysteine carboxy-lyase (EC 4.1.1.36), no gene assigned.
- ATP + PAN => ADP + 4-phosphopantothenate in the cytosol. ATP:pantothenate 4'-phosphotransferase (EC 2.7.1.33), no gene assigned.